XMP biosynthesis via de novo pathway in Theileria equi strain WA

Class: Purine metabolism. Proteins placed by automatic annotation (unreviewed entries).

Sub-pathway: XMP from IMP
Step 1 of 1: IMP dehydrogenase (EC 1.1.1.205). Genes: BEWA_050750 (L1LAX3)
  IMP + NAD(+) + H2O = XMP + NADH + H(+) [RHEA:11708]
